EMBL GEMs Azovibrio restrictus DSM 23866, a genome-scale metabolic model of Azovibrio restrictus DSM 23866: subsystems with one or two reactions
The model file names no subsystems; reactions are grouped by the subsystem or pathway that their identifiers have in BiGG, VMH, KEGG or MetaCyc, so a group may be only a fragment of its pathway.

Urea cycle and metabolism of amino groups
1. 4-Aminobutyraldehyde:NAD+ oxidoreductase (4ABUTD), EC 1.2.1.3
   4-Aminobutanal + H2O + NADP+ → 4-Aminobutanoate + 2 H+ + NADPH  (cytosol)
   Genes: WP_026687199.1

Aminosugars metabolism
1. Phosphoacetylglucosamine mutase (ACGAMPM), EC 5.4.2.3
   N-Acetyl-D-glucosamine 6-phosphate ⇌ N-Acetyl-D-glucosamine 1-phosphate  (cytosol)

Propanoate metabolism
1. Acetyl-CoA synthase (propionate) (ACS2), EC 6.2.1.17
   ATP + CoA + Propionate (n-C3:0) → AMP + Propanoyl-CoA + Diphosphate  (cytosol)
   Genes: WP_026687144.1

Purine synthesis
1. Adenosine kinase (ADNK3)
   Adenosine + GTP → AMP + GDP + H+  (cytosol)
   Genes: WP_026685882.1
2. Adenosine kinase (ADNK4)
   Adenosine + DGTP → AMP + DGDP + H+  (cytosol)
   Genes: WP_026685882.1

Thiamine metabolism
1. 4 amino 5 hydroxymethyl 2 methylpyrimidine synthetase (AHMMPS)
   5-amino-1-(5-phospho-D-ribosyl)imidazole + 2 H+ → 4-Amino-5-hydroxymethyl-2-methylpyrimidine + Glycolaldehyde + Phosphate  (cytosol)

Coenzymes and prosthetic groups
1. 4 amino 5 hydroxymethyl 2 methylpyrimidine synthetase (AHMMPS_1)
   5-amino-1-(5-phospho-D-ribosyl)imidazole + H2O → 4-Amino-5-hydroxymethyl-2-methylpyrimidine + Glycolaldehyde + 0.5 O2 + Phosphate  (cytosol)

Purine metabolism (De novo)
1. Phosphoribosylaminoimidazole carboxylase  ATP dependent (AIRC1)
   5-amino-1-(5-phospho-D-ribosyl)imidazole + ATP + CO2 + H2O → 5-amino-1-(5-phospho-D-ribosyl)imidazole-4-carboxylate + ADP + 2 H+ + Phosphate  (cytosol)
   Genes: WP_026685987.1 and WP_051281883.1

Stickland Reaction
1. D-alanine transaminase (ALATA_D), EC 2.6.1.21
   2-Oxoglutarate + D-Alanine ⇌ D-Glutamate + Pyruvate  (cytosol)
   Genes: WP_026687960.1

Glycerolipid metabolism
1. Alcohol dehydrogenase  glycerol  NADP (ALCD19y), EC 1.1.1.72
   D-Glyceraldehyde + H+ + NADPH → Glycerol + NADP+  (cytosol)
   Genes: WP_026687192.1
2. D-Glyceraldehyde dehydrogenase (GLYALDDr), EC 1.2.1.3
   D-Glyceraldehyde + H2O + NAD+ → (R)-Glycerate + 2 H+ + NADH  (cytosol)
   Genes: WP_026687199.1

Tryptophan metabolism
1. Aldehyde dehydrogenase (indole-3-acetaldehyde, NAD) (ALDD20x), EC 1.2.1.3
   H2O + NAD+ + Indole 3 acetaldehyde → 2 H+ + NADH + Indole 3 acetate  (cytosol)
2. Tryptophan transaminase (TRPTA), EC 2.6.1.27
   2-Oxoglutarate + L-Tryptophan ⇌ L-Glutamate + Indolepyruvate  (cytosol)
   Genes: WP_026686843.1 or WP_026687070.1 or WP_051281837.1

Ubiquinone Biosynthesis
1. S-adenosylmethione:2-demthylmenaquinone methyltransferase (menaquinone 8) (AMMQT8)
   2-Demethylmenaquinone 8 + S-Adenosyl-L-methionine + H+ → S-Adenosyl-L-homocysteine + Menaquinol 8  (cytosol)
   Genes: WP_026687010.1

Glycine, serine and threonine metabolism
1. Betaine-aldehyde dehydrogenase (BETALDHx), EC 1.2.1.8
   Betaine aldehyde + H2O + NAD+ → Glycine betaine + 2 H+ + NADH  (cytosol)
2. Dihydrolipoamide dehydrogenase (LPD5)
   NAD+ + Dihydrolipoyl carrier protein LarG → H+ + NADH + Lipoyl carrier protein LarG  (cytosol)

Cellulose Metabolism
1. Cellobiose phosphorylase (CEPA), EC 2.4.1.20
   Phosphate + Cellobiose ⇌ D-Glucose 1-phosphate + D-Glucose  (cytosol)

Other Amino Acid Metabolism
1. Choline dehydrogenase (CHOLD), EC 1.1.1.1
   Choline + NAD+ → Betaine aldehyde + H+ + NADH  (cytosol)
   Genes: WP_026687198.1

Transport, ABC system
1. Choline sulfate ABC transporter (CHOLSabc)
   ATP [cytosol] + H2O [cytosol] + Choline sulfate [periplasm] → ADP [cytosol] + H+ [cytosol] + Phosphate [cytosol] + Choline sulfate [cytosol]

Alternate Carbon and Nitrogen source, Amines and Polyamines Metabolism
1. CHOLINE-SULFATASE-RXN (CHOLSH), EC 3.1.6.6
   H2O + Choline sulfate → Choline + H+ + Sulfate  (cytosol)

cyanophycin metabolism
1. Cyanophycinase (CYPHYC)
   2 H2O + Cyanophycin (multi-Larginyl-poli [L--aspartic acid]) polimer (n+2) → L-Arginine + L-Aspartate + Cyanophycin (multi-Larginyl-poli [L--aspartic acid]) polimer (n)  (cytosol)
2. Cyanophycin sinthetase (CYPHYS)
   L-Arginine + L-Aspartate + 2 ATP + Cyanophycin (multi-Larginyl-poli [L--aspartic acid]) polimer (n) → 2 ADP + 2 H+ + 2 Phosphate + Cyanophycin (multi-Larginyl-poli [L--aspartic acid]) polimer (n+2)  (cytosol)
   Genes: WP_026685294.1

Pyrimidine metabolism
1. DCTP deaminase (DCTPD2), EC 3.5.4.13
   CTP + H+ + H2O → Ammonium + UTP  (cytosol)
   Genes: WP_026686335.1

Folate biosynthesis
1. Dihydroneopterin aldolase (DHNPA_1)
   Dihydroneopterin → Glycolaldehyde + 2 Amino 4 hydroxy 6 hydroxymethyl 7 8 dihydropteridine  (cytosol)
2. Dihydropteroate synthase (DHPS)
   4-Aminobenzoate + 2 Amino 4 hydroxy 6 hydroxymethyl 7 8 dihydropteridine → Dihydropteroate + H2O  (cytosol)
   Genes: WP_026685770.1

Riboflavin metabolism
1. GTP cyclohydrolase II (GTPCII)
   GTP + 3 H2O → Formate + 2 H+ + Diphosphate + 2 5 Diamino 6 hydroxy 4 5 phosphoribosylamino pyrimidine  (cytosol)
   Genes: WP_043463645.1
2. Diaminohydroxyphosphoribosylaminopyrimidine deaminase (DHPPDA)
   H+ + H2O + 2 5 Diamino 6 hydroxy 4 5 phosphoribosylamino pyrimidine → 5-Amino-6-(5'-phosphoribosylamino)uracil + Ammonium  (cytosol)
   Genes: WP_026686351.1

Fatty Acid Degradation
1. Fatty acid  CoA ligase  tetradecanoate (FACOAL140)
   ATP + CoA + Tetradecanoate (n-C14:0) → AMP + Diphosphate + Tetradecanoyl-CoA (n-C14:0CoA)  (cytosol)
   Genes: WP_026687111.1

Fructose and mannose metabolism
1. D Fructose 1 phosphate D glyceraldehyde 3 phosphate lyase (FBA2), EC 4.1.2.13
   D-Fructose 1-phosphate ⇌ Dihydroxyacetone phosphate + D-Glyceraldehyde  (cytosol)
   Genes: WP_026687947.1
2. Mannose 1 phosphate guanylyltransferase (MAN1PT), EC 2.7.7.13
   GTP + H+ + D-Mannose 1-phosphate → GDP-D-mannose + Diphosphate  (cytosol)
   Genes: WP_026686955.1

Phosphate and sulfur
1. FmnRD dependent monooxygenase  methanesulfonate (FDMO_1)
   Methanesulfonate + O2 + Flavin mononucleotide reduced → Formaldehyde + FMN + H+ + H2O + Sulfite  (cytosol)
   Genes: WP_043463922.1

Membrane bioenergetics
1. FMN reductase  NADPH dependent (FMNRy)
   FMN + H+ + NADPH → NADP+ + Flavin mononucleotide reduced  (cytosol)

Photosynthesis
1. Ferredoxin---NADP+ reductase (FNOR), EC 1.18.1.2
   H+ + NADP+ + 2 Reduced ferredoxin ⇌ NADPH + 2 Oxidized ferredoxin  (cytosol)

Glyoxylate and dicarboxylate metabolism
1. Glycolate oxidase (GLYCTO1), EC 1.1.3.15
   Glycolate + O2 → Glyoxylate + Hydrogen peroxide  (cytosol)
   Genes: WP_026688203.1
2. Glyoxylate oxidase (GLXO1)
   Glyoxylate + H2O + NAD+ → 2 H+ + NADH + Oxalate  (cytosol)
   Genes: WP_026687199.1

Butanoate metabolism
1. HCO3 equilibration reaction (HCO3E), EC 4.2.1.1
   CO2 + H2O ⇌ H+ + Bicarbonate  (cytosol)
   Genes: WP_026685234.1 or WP_026686185.1 (can also be spontaneous)

Terpenoid backbone biosynthesis
1. Hydroxymethylglutaryl-CoA lyase (HMGL), EC 4.1.3.4
   Hydroxymethylglutaryl CoA → Acetoacetate + Acetyl-CoA  (cytosol)
   Genes: WP_043463959.1

Channel-type facilitator
1. Potassium transport out via proton antiport (Kt3r)
   Potassium [cytosol] + H+ [extracellular space] → H+ [cytosol] + Potassium [extracellular space]
   Genes: WP_026686938.1 or WP_026686940.1 or WP_026686942.1

Anaplerotic Pathway
1. Lactate dehydrogenase (LACD)
   Menaquinol 8 + 2 Pyruvate + Dihydrolipoyl carrier protein LarG ⇌ 2 D-Lactate + Menaquinone 8 + Lipoyl carrier protein LarG  (cytosol)

Polyprenyl Metabolism
1. 2C-methyl-D-erythritol 2,4 cyclodiphosphate dehydratase (MECDPDH)
   2-C-methyl-D-erythritol 2,4-cyclodiphosphate + H+ → 1-hydroxy-2-methyl-2-(E)-butenyl 4-diphosphate + H2O  (cytosol)
   Genes: WP_026687758.1

Other
1. Ammomnium proton dissociation (NH3c)
   H+ + Ammonia ⇌ Ammonium  (cytosol)
   Genes: none (spontaneous)

Biomass and maintenance functions
1. Nucleoside-triphosphatase (ATP) (NTP1), EC 3.6.4.9
   ATP + H2O → ADP + H+ + Phosphate  (cytosol)
   Genes: WP_026685751.1 or WP_026685769.1 or WP_026687238.1
2. ATP maintenance requirement (ATPM), EC 3.6.1.15, 3.6.1.3, 3.6.1.5
   ATP + H2O → ADP + H+ + Phosphate  (cytosol)
   Genes: none (spontaneous)

Nitrite metabolism
1. NTRARz
   Nitrate + Reduced thioredoxin → H2O + Nitrite + Oxidized thioredoxin  (cytosol)
   Genes: WP_026686325.1

Gluconeogenesis
1. Pyruvate dehydrogenase (lipoamide) (PDHa), EC 1.2.4.1
   H+ + Pyruvate + Lipoamide → CO2 + S-Acetyldihydrolipoamide  (cytosol)
   Genes: WP_026685984.1
2. Pyruvate dehydrogenase (dihydrolipoamide) reversible (PDHbr), EC 2.3.1.12
   CoA + S-Acetyldihydrolipoamide ⇌ Acetyl-CoA + Dihydrolipoamide  (cytosol)
   Genes: WP_026685983.1

Respiration
1. Polyphosphate kinase (PPK2r)
   ATP + Diphosphate → ADP + Inorganic triphosphate  (cytosol)
   Genes: WP_026685469.1 or WP_043463209.1
2. Polyphosphate kinase (PPKr)
   ATP + Phosphate → ADP + Diphosphate  (cytosol)
   Genes: WP_043463209.1

Putative Transporters
1. 3-phenylpropionate transport via proton symport, reversible (PPPNt2r)
   H+ [extracellular space] + Phenylpropanoate [extracellular space] ⇌ H+ [cytosol] + Phenylpropanoate [cytosol]
   Genes: WP_026687250.1

Alternate Carbon source
1. Raffinose hydrolase (RAFHpp), EC 3.2.1.26
   H2O + Raffinose → D-Fructose + Melibiose  (periplasm)

Nucleotides
1. Sulfate adenylyltransferase (SADT), EC 2.7.7.4
   ATP + H+ + Sulfate → Adenosine 5'-phosphosulfate + Diphosphate  (cytosol)
   Genes: WP_026687190.1 and WP_043464255.1

Alanine, aspartate and glutamate metabolism
1. Serine-pyruvate aminotransferase (SPTc), EC 2.6.1.51
   Pyruvate + L-Serine ⇌ L-Alanine + Hydroxypyruvate  (cytosol)

Oxidoreduction of electron transfer metabolites
1. Succinyl-coA reductase (NADPH) (SSCOARy), EC 1.2.1.76
   H+ + NADPH + Succinyl-CoA ⇌ CoA + NADP+ + Succinic semialdehyde  (cytosol)
   Genes: WP_026686522.1

SUCC transport
1. Succinate transport via ABC system (SUCCabc)
   ATP [cytosol] + H2O [cytosol] + Succinate [extracellular space] → ADP [cytosol] + H+ [cytosol] + Phosphate [cytosol] + Succinate [cytosol]
   Genes: WP_026687764.1

Lipopolysaccharide biosynthesis
1. DTDP-4-dehydrorhamnose reductase (TDPDRRr), EC 1.1.1.133
   DTDP-L-rhamnose + NADP+ ⇌ DTDP-4-dehydro-6-deoxy-L-mannose + H+ + NADPH  (cytosol)

Cofactor and Prosthetic Group Metabolism
1. Hydrogen peroxide reductase (thioredoxin) (THIORDXi), EC 1.11.1.16
   Hydrogen peroxide + Reduced thioredoxin → 2 H2O + Oxidized thioredoxin  (cytosol)
   Genes: (WP_026685557.1 and WP_051281830.1) or (WP_026685597.1 and WP_026685626.1) or (WP_026685597.1 and WP_026687245.1)

UREA CYCLE
1. Urease (UREA), EC 3.5.1.5
   2 H+ + H2O + Urea → CO2 + 2 Ammonium  (cytosol)
   Genes: (WP_026688269.1 and WP_026688270.1 and WP_026688271.1) or (WP_026688268.1 and WP_026688269.1 and WP_026688270.1 and WP_026688271.1 and WP_026688273.1 and WP_043465402.1 and WP_043465405.1)